sphingolipid biosynthesis (plants)

Organism: Cajanus Cajan
Source: PigeonpeaCyc enzyme list, placed on PMN pathways by enzyme name (computationally predicted pathway/genome database)

Reactions in order:
1. H+ + L-serine + palmitoyl-CoA => CO2 + 3-dehydrosphinganine + coenzyme A (EC 2.3.1.50; SERINE-C-PALMITOYLTRANSFERASE-RXN)
   enzyme: serine palmitoyltransferase, encoded by CAJAN_29773.1, CAJAN_16193.1
2. 3-dehydrosphinganine + NADPH + H+ => sphinganine + NADP+ (EC 1.1.1.102; 3-DEHYDROSPHINGANINE-REDUCTASE-RXN)
   enzyme: 3-ketodihydrosphingosine reductase, encoded by CAJAN_05320.1
   enzyme: 3-dehydrosphinganine reductase, encoded by CAJAN_16663.1
3. sphinganine + an acyl-CoA => a dihydroceramide + coenzyme A + H+ (EC 2.3.1.24; RXN-7792)
   no enzyme is linked to this step in the database
4. a dihydroceramide + a sterol 3-glucoside => a β-D-glucosyl-N-acylsphinganine + a sterol (EC 2.4.1; RXN-7801)
   no enzyme is linked to this step in the database
5. UDP-α-D-glucose + a dihydroceramide => a β-D-glucosyl-N-acylsphinganine + UDP + H+ (EC 2.4.1.80; RXN-7793)
   enzyme: Ceramide glucosyltransferase, encoded by CAJAN_23142.1, CAJAN_15417.1
   follows step 3
6. a β-D-glucosyl-N-acylsphinganine + dioxygen + 2 ferrocytochrome b5 + 2 H+ => a β-D-glucosyl-N-acylsphingosine + 2 ferricytochrome b5 + 2 H2O (EC 1.14.19.17; RXN-11341)
   no enzyme is linked to this step in the database
   follows step 4
7. a dihydroceramide + dioxygen + 2 ferrocytochrome b5 + 2 H+ => a (C18)-phytoceramide + H2O + 2 ferricytochrome b5 (EC 1.14.18.5; RXN-14250)
   enzyme: sphingolipid 4-monooxygenase, encoded by CAJAN_26126.1, CAJAN_11807.1, CAJAN_46484.1
   follows step 3
8. a (C18)-phytoceramide + dioxygen + 2 ferrocytochrome b5 + 2 H+ => an (8E)-4-hydroxysphing-8-enine ceramide + 2 ferricytochrome b5 + 2 H2O (EC 1.14.19.29; RXN-7798)
   enzyme: ceramide II desaturase, encoded by CAJAN_04706.1, CAJAN_42045.1
9. a dihydroceramide + ATP => a dihydroceramide 1-phosphate + ADP + H+ (EC 2.7.1.138; RXN-7799)
   enzyme: Ceramide kinase, encoded by CAJAN_35095.1
   follows step 3
10. a dihydroceramide + dioxygen + 2 ferrocytochrome b5 + 2 H+ => a (2'R)-2'-hydroxydihydroceramide + 2 ferricytochrome b5 + H2O (EC 1.14.18.7; RXN-7796)
   no enzyme is linked to this step in the database
   follows step 3
11. a 1-phosphatidyl-1D-myo-inositol + a dihydroceramide => an inositol phosphodihydroceramide + a 1,2-diacyl-sn-glycerol (EC 2.7.1; RXN-7795)
   enzyme: inositolphosphorylceramide synthase, encoded by CAJAN_34987.1, CAJAN_29916.1
   follows step 3
12. sphinganine + ATP => H+ + sphinganine 1-phosphate + ADP (EC 2.7.1.91; SPHINGANINE-KINASE-RXN)
   enzyme: sphinganine kinase, encoded by CAJAN_42130.1, CAJAN_22817.1, CAJAN_17061.1
   follows step 2
13. sphinganine + dioxygen + 2 ferrocytochrome b5 + 2 H+ => phytosphingosine + H2O + 2 ferricytochrome b5 (EC 1.14.18.5; RXN3O-1380)
   no enzyme is linked to this step in the database
   follows step 2

Genes (17): CAJAN_29773.1, CAJAN_16193.1, CAJAN_05320.1, CAJAN_16663.1, CAJAN_23142.1, CAJAN_15417.1, CAJAN_26126.1, CAJAN_11807.1, CAJAN_46484.1, CAJAN_04706.1, CAJAN_42045.1, CAJAN_35095.1, CAJAN_34987.1, CAJAN_29916.1, CAJAN_42130.1, CAJAN_22817.1, CAJAN_17061.1

Identifier: PWY-5129
Synonyms: ceramide biosynthesis (plants)
Pathway class: Sphingolipid Biosynthesis
Evidence in the reference record: computational

Summary (from the reference record of this pathway):
General Background Sphingolipids are ubiquitous components of eukaryotic cells. They are composed of a long-chain base (amino alcohol), an amide linked fatty acyl chain, and a polar head. The predominant long-chain bases in plants are C18 amino alcohols, with sphinganine, 4-hydroxysphinganine, and 4-hydroxy-8-sphingenine being the prevalent long-chain bases. Whilst, the prevalent long-chain bases of many mammalian sphingolipids, sphingosine (4-sphingenine), is found only in trace amounts in plants. The predominant fatty acyl chains in plants are alpha-hydroxy fatty acids, with saturated C22 to C26 hydroxy fatty acyl chains, especially 2-hydroxylignoceric acid, are the most common ones. Ceramide (without a polar head group), glucosylceramide, and derivatives of inositolphosphorylceramide are the predominant plant sphingolipids. Sphingomyelin, which has phosphocholine as the polar head group and is the major phosphosphingolipid in animals, has not been detected in plants. On the other hand, yeast contains exclusively inositolphosphorylceramides. Species- and tissue-specific diversity of the long-chain base and fatty acyl chain exists in plant glucosylceramides. In general, seed glucosylceramides are enriched with dihydroxy long-chain bases and C16 to C20 saturated hydroxy fatty acids. In contrast, leaves are enriched with trihydroxy long-chain bases and very long-chain (C20 to C26) saturated and monoenoic hydroxy fatty acids. Monoenoic hydroxyl fatty acids are predominantly found in glucosylceramides from cold hardy crops and Arabidopsis. It is estimated that sphingolipids account for up to 10% of total lipids in plants. Glucosylceramide is the major sphingolipid. It is a significant lipid component of the plant cell plasma and tonoplast. While our knowledge of sphingolipid functions are mainly learned from studies in mammals and yeast, plant sphingolipids are thought to serve as membrane structural components and signal molecules. About This Pathway Two mechanisms were shown for ceramide formation via condensation of a fatty acyl group with the amino group of a long chain base. One utilizes acyl-CoAs and is catalyzed by sphinganine N-acyltransferase, the other uses free fatty acids by ceramide synthase. The sphinganine N-acyltransferase route is most likely the major route in plants. The relative activity of sphinganine N-acyltransferase using acyl-CoA of varying chain length from 16 to 24 carbons parallel the distribution of fatty acyl chains in glucosylceramides from different plant sources. It suggests that sphinganine N-acyltransferase plays a key role in determining the respective acyl chain composition of naturally occurring plant glucosylceramides. Although hydroxylation of the long chain base can occur with free sphinganine, hydroxylation and desaturation of long chain bases, as well as alpha-hydroxylation of fatty acyl chains, occur primarily after the formation of ceramides.
